Lanosterol biosynthesis in Aspergillus cristatus

Class: Terpene metabolism. Proteins placed by automatic annotation (unreviewed entries).

Sub-pathway: lanosterol from farnesyl diphosphate
Step 1 of 3: squalene synthase (EC 2.5.1.21). Genes: SI65_01894 (A0A1E3BTW5)
  2 (2E,6E)-farnesyl diphosphate + NADH + H(+) = squalene + 2 diphosphate + NAD(+) [RHEA:32299]
  2 (2E,6E)-farnesyl diphosphate + NADPH + H(+) = squalene + 2 diphosphate + NADP(+) [RHEA:32295]
Step 2 of 3: squalene monooxygenase (EC 1.14.14.17). Genes: SI65_09076 (A0A1E3B3E8)
  squalene + reduced [NADPH--hemoprotein reductase] + O2 = (S)-2,3-epoxysqualene + oxidized [NADPH--hemoprotein reductase] + H2O + H(+) [RHEA:25282]
